FAD biosynthesis in Lysobacter antibioticus

Class: Cofactor biosynthesis. Proteins placed by automatic annotation (unreviewed entries).

Sub-pathway: FAD from FMN
Step 1 of 1: FAD synthase (EC 2.7.7.2); riboflavin kinase (EC 2.7.1.26). Genes: ribF (LA76x_1989, A0A0S2F9A3)
  FMN + ATP + H(+) = FAD + diphosphate [RHEA:17237]
  riboflavin + ATP = FMN + ADP + H(+) [RHEA:14357]
